Metabolic network rhea_BORPE of Bordetella pertussis (strain Tohama I / ATCC BAA-589 / NCTC 13251): one group of reactions.

- glutamyl-tRNA reductase: tRNA(Glu) + NADP(+) + (S)-4-amino-5-oxopentanoate <=> NADPH + L-Glutamyl-tRNA(Glu) [generic compartment 1]. Genes: BP0677
- N-acetyl-gamma-glutamyl-phosphate reductase: N-acetyl-L-glutamate 5-semialdehyde + NADP(+) + phosphate <=> NADPH + N-acetyl-L-glutamyl 5-phosphate + H(+) [generic compartment 1]. Genes: BP2960
- aspartate-semialdehyde dehydrogenase: 4-phospho-L-aspartate + NADPH + H(+) <=> NADP(+) + L-aspartate 4-semialdehyde + phosphate [generic compartment 1]. Genes: BP1484
- glutamate-5-semialdehyde dehydrogenase: L-glutamate 5-semialdehyde + NADP(+) + phosphate <=> L-glutamyl 5-phosphate + NADPH + H(+) [generic compartment 1]. Genes: BP2041

Group: Oxidoreductases: acting on the aldehyde or oxo group of donors (EC 1.2)
